Butanoate metabolism - Williamsia herbipolensis
KEGG pathway whr00650
Organism: Williamsia herbipolensis (Prokaryotes > Bacteria > Actinomycetota > Williamsia)
Projected from a reference pathway through KEGG orthologs, so not all of it need apply to this organism.
Class: Metabolism > Carbohydrate metabolism

## GABA (gamma-Aminobutyrate) shunt (module M00027, complete in this genome)
Step 1: L-Glutamate => 4-Aminobutanoate. L-Glutamate <=> 4-Aminobutanoate + CO2 (R00261, EC 4.1.1.15). Catalysed by glutamate decarboxylase: OG579_03035.
Step 2: 4-Aminobutanoate <=> Succinate semialdehyde. 4-Aminobutanoate + 2-Oxoglutarate <=> Succinate semialdehyde + L-Glutamate (R01648, EC 2.6.1.19). Catalysed by 4-aminobutyrate aminotransferase: OG579_09870.
Step 3: Succinate semialdehyde => Succinate. Succinate semialdehyde + NAD+ + H2O <=> Succinate + NADH + H+ (R00713, EC 1.2.1.16). Catalysed by succinate-semialdehyde dehydrogenase / glutarate-semialdehyde dehydrogenase: OG579_09880, OG579_11725, OG579_13030. Alternatively: Succinate semialdehyde + NADP+ + H2O <=> Succinate + NADPH + H+ (R00714, EC 1.2.1.16, 1.2.1.79). Catalysed by succinate-semialdehyde dehydrogenase / glutarate-semialdehyde dehydrogenase: OG579_09880, OG579_11725, OG579_13030.

## Further reactions
  Acetyl-CoA <=> Acetoacetyl-CoA. 2 Acetyl-CoA <=> CoA + Acetoacetyl-CoA (R00238, EC 2.3.1.9). Catalysed by acetyl-CoA C-acetyltransferase: OG579_20665, OG579_00050, OG579_09310, OG579_09330, OG579_09475, OG579_10660, OG579_11000, OG579_11760.
  (S)-3-Hydroxy-3-methylglutaryl-CoA => Acetoacetate + Acetyl-CoA. (S)-3-Hydroxy-3-methylglutaryl-CoA <=> Acetyl-CoA + Acetoacetate (R01360, EC 4.1.3.4). Catalysed by hydroxymethylglutaryl-CoA lyase: OG579_06215.
  Acetoacetate => Acetoacetyl-CoA. ATP + Acetoacetate + CoA <=> AMP + Diphosphate + Acetoacetyl-CoA (R01357, EC 6.2.1.16). Catalysed by acetoacetyl-CoA synthetase: OG579_19645.
  Propan-2-ol <=> Acetone. Propan-2-ol + NAD+ <=> Acetone + NADH + H+ (R10703, EC 1.1.1.-). Catalysed by alcohol dehydrogenase: OG579_11915; NAD+-dependent secondary alcohol dehydrogenase Adh1: OG579_00170.
  Succinate <=> Fumarate. Quinone + Succinate <=> Hydroquinone + Fumarate (R02164, EC 1.3.5.1). Catalysed by succinate dehydrogenase flavoprotein subunit: sdhA (OG579_21250); succinate dehydrogenase iron-sulfur subunit: OG579_21245; succinate dehydrogenase cytochrome b subunit: sdhC (OG579_21260); succinate dehydrogenase membrane anchor subunit: OG579_21255.
  Pyruvate => (S)-2-Acetolactate. (S)-2-Acetolactate + CO2 <=> 2 Pyruvate (R00226, EC 2.2.1.6). Catalysed by acetolactate synthase I/II/III large subunit: OG579_05500; acetolactate synthase I/III small subunit: ilvN (OG579_05495).
  (R)-Acetoin <=> (R,R)-Butane-2,3-diol. (R,R)-Butane-2,3-diol + NAD+ <=> (R)-Acetoin + NADH + H+ (R02946, EC 1.1.1.4). Catalysed by (R,R)-butanediol dehydrogenase / meso-butanediol dehydrogenase / diacetyl reductase: OG579_03545.
  Diacetyl => (R)-Acetoin. (R)-Acetoin + NAD+ <=> Diacetyl + NADH + H+ (R02855, EC 1.1.1.303). Catalysed by (R,R)-butanediol dehydrogenase / meso-butanediol dehydrogenase / diacetyl reductase: OG579_03545.
  Diacetyl => (S)-Acetoin. Diacetyl + NADH + H+ <=> (S)-Acetoin + NAD+ (R09078, EC 1.1.1.304). Catalysed by meso-butanediol dehydrogenase / (S,S)-butanediol dehydrogenase / diacetyl reductase: OG579_09975.
  (S)-Acetoin <=> (S,S)-Butane-2,3-diol. (S,S)-Butane-2,3-diol + NAD+ <=> (S)-Acetoin + NADH + H+ (R03707, EC 1.1.1.76). Catalysed by meso-butanediol dehydrogenase / (S,S)-butanediol dehydrogenase / diacetyl reductase: OG579_09975.
  Butanal => Butanoyl-CoA. Butanal + CoA + NAD+ <=> Butanoyl-CoA + NADH + H+ (R01172, EC 1.2.1.10). Catalysed by acetaldehyde dehydrogenase: OG579_17605.
  Crotonoyl-CoA <=> (S)-3-Hydroxybutanoyl-CoA. (S)-3-Hydroxybutanoyl-CoA <=> Crotonoyl-CoA + H2O (R03026, EC 4.2.1.17). Catalysed by enoyl-CoA hydratase: OG579_05745; 3-hydroxyacyl-CoA dehydrogenase / enoyl-CoA hydratase / 3-hydroxybutyryl-CoA epimerase: OG579_10995.
  (S)-3-Hydroxybutanoyl-CoA <=> Acetoacetyl-CoA. (S)-3-Hydroxybutanoyl-CoA + NAD+ <=> Acetoacetyl-CoA + NADH + H+ (R01975, EC 1.1.1.35). Catalysed by 3-hydroxyacyl-CoA dehydrogenase / enoyl-CoA hydratase / 3-hydroxybutyryl-CoA epimerase: OG579_10995.
  (S)-3-Hydroxybutanoyl-CoA <=> Acetoacetyl-CoA. (S)-3-Hydroxybutanoyl-CoA + NADP+ <=> Acetoacetyl-CoA + NADPH + H+ (R01976, EC 1.1.1.157). Catalysed by 3-hydroxybutyryl-CoA dehydrogenase: OG579_16650, OG579_14670.
  (S)-3-Hydroxybutanoyl-CoA <=> (R)-3-Hydroxybutanoyl-CoA (R03276, EC 5.1.2.3). Catalysed by 3-hydroxyacyl-CoA dehydrogenase / enoyl-CoA hydratase / 3-hydroxybutyryl-CoA epimerase: OG579_10995.
  meso-2,3-Butanediol <=> (S)-Acetoin. meso-2,3-Butanediol + NAD+ <=> (S)-Acetoin + NADH + H+ (R10504, EC 1.1.1.-). Catalysed by (R,R)-butanediol dehydrogenase / meso-butanediol dehydrogenase / diacetyl reductase: OG579_03545.
  meso-2,3-Butanediol <=> (R)-Acetoin. meso-2,3-Butanediol + NAD+ <=> (R)-Acetoin + NADH + H+ (R10505, EC 1.1.1.-). Catalysed by meso-butanediol dehydrogenase / (S,S)-butanediol dehydrogenase / diacetyl reductase: OG579_09975.

## Modules complete in this genome
  GABA (gamma-Aminobutyrate) shunt (M00027)
